Pathway: Chloroalkane and chloroalkene degradation - Alicyclobacillus sp. SO9
KEGG pathway alic00625
Organism: Alicyclobacillus sp. SO9 (Prokaryotes > Bacteria > Bacilli > Alicyclobacillus)
Projected from a reference pathway through KEGG orthologs, so not all of it need apply to this organism.
Only part of this genome's gene assignments is listed here.
Class: Metabolism > Xenobiotics biodegradation and metabolism

[Reactions]
- Formaldehyde => Formate. Formaldehyde + NAD+ + H2O <=> Formate + NADH + H+ (R00604, EC 1.2.1.46). Catalysed by glutathione-independent formaldehyde dehydrogenase: fdhA (GI364_09760).
- trans-3-Chloro-2-propene-1-ol => trans-3-Chloroallyl aldehyde. trans-3-Chloro-2-propene-1-ol + NAD+ <=> trans-3-Chloroallyl aldehyde + NADH + H+ (R05233, EC 1.1.1.1). Catalysed by alcohol dehydrogenase, propanol-preferring: GI364_12595.
- cis-3-Chloro-2-propene-1-ol => cis-3-Chloroallyl aldehyde. cis-3-Chloro-2-propene-1-ol + NAD+ <=> cis-3-Chloroallyl aldehyde + NADH + H+ (R05234, EC 1.1.1.1). Catalysed by alcohol dehydrogenase, propanol-preferring: GI364_12595.
